A KEGG organism pathway
Organism: Nostoc edaphicum (Prokaryotes > Bacteria > Cyanobacteriota > Nostoc)
Genes are placed on KEGG's reference pathway by orthology. The organism may not use every step.

Reaction sequence 1
(1) Ammonia => L-Glutamine. ATP + L-Glutamate + Ammonia <=> ADP + Orthophosphate + L-Glutamine (R00253, EC 6.3.1.2). Catalysed by glutamine synthetase: glnA (HUN01_29545).
(2) L-Glutamine => Carbamoyl phosphate. 2 ATP + L-Glutamine + HCO3- + H2O <=> 2 ADP + Orthophosphate + L-Glutamate + Carbamoyl phosphate (R00575, EC 6.3.5.5). Catalysed by carbamoyl-phosphate synthase large subunit: carB (HUN01_20855); carbamoyl-phosphate synthase small subunit: carA (HUN01_29360).
(3) Carbamoyl phosphate => L-Citrulline. Carbamoyl phosphate + L-Ornithine <=> Orthophosphate + L-Citrulline (R01398, EC 2.1.3.3). Catalysed by ornithine carbamoyltransferase: argF (HUN01_25245).
(4) L-Citrulline => N-(L-Arginino)succinate. ATP + L-Citrulline + L-Aspartate <=> AMP + Diphosphate + N-(L-Arginino)succinate (R01954, EC 6.3.4.5). Catalysed by argininosuccinate synthase: HUN01_08850.
(5) N-(L-Arginino)succinate => L-Arginine. N-(L-Arginino)succinate <=> Fumarate + L-Arginine (R01086, EC 4.3.2.1). Catalysed by argininosuccinate lyase: argH (HUN01_20700).
(6) L-Arginine => CO2 + Ammonia. L-Arginine + 2 H2O <=> L-Ornithine + CO2 + 2 Ammonia (R13308, EC 3.5.3.27). Catalysed by arginine dihydrolase / ornithine cyclodeaminase: HUN01_33985.

Reaction sequence 2
(1) L-Glutamate => N-Acetyl-L-glutamate. Acetyl-CoA + L-Glutamate <=> CoA + N-Acetyl-L-glutamate (R00259, EC 2.3.1.1). Catalysed by amino-acid N-acetyltransferase: HUN01_25995; glutamate N-acetyltransferase / amino-acid N-acetyltransferase: argJ (HUN01_19730), argJ (HUN01_30120).
(2) N-Acetyl-L-glutamate => N-Acetyl-L-glutamate 5-phosphate. ATP + N-Acetyl-L-glutamate <=> ADP + N-Acetyl-L-glutamate 5-phosphate (R02649, EC 2.7.2.8). Catalysed by acetylglutamate kinase: argB (HUN01_31310).
(3) N-Acetyl-L-glutamate 5-phosphate => N-Acetyl-L-glutamate 5-semialdehyde. N-Acetyl-L-glutamate 5-semialdehyde + Orthophosphate + NADP+ <=> N-Acetyl-L-glutamate 5-phosphate + NADPH + H+ (R03443, EC 1.2.1.38). Catalysed by N-acetyl-gamma-glutamyl-phosphate reductase: HUN01_20650, argC (HUN01_33260).
(4) N-Acetyl-L-glutamate 5-semialdehyde => N-Acetylornithine. N-Acetylornithine + 2-Oxoglutarate <=> N-Acetyl-L-glutamate 5-semialdehyde + L-Glutamate (R02283, EC 2.6.1.11). Catalysed by acetylornithine/N-succinyldiaminopimelate aminotransferase: HUN01_25870.
(5) N-Acetylornithine <=> L-Ornithine. N-Acetylornithine + L-Glutamate <=> L-Ornithine + N-Acetyl-L-glutamate (R02282, EC 2.3.1.35). Catalysed by glutamate N-acetyltransferase / amino-acid N-acetyltransferase: argJ.

Further reactions
* L-Glutamate <=> Ammonia. L-Glutamate + NAD+ + H2O <=> 2-Oxoglutarate + Ammonia + NADH + H+ (R00243, EC 1.4.1.3). Catalysed by glutamate dehydrogenase (NAD(P)+): HUN01_13870.
* L-Glutamate <=> Ammonia. L-Glutamate + NADP+ + H2O <=> 2-Oxoglutarate + Ammonia + NADPH + H+ (R00248, EC 1.4.1.3). Catalysed by glutamate dehydrogenase (NAD(P)+): HUN01_13870.
* L-Glutamine => Ammonia. L-Glutamine + H2O <=> L-Glutamate + Ammonia (R00256, EC 3.5.1.2, 6.3.5.5). Catalysed by glutaminase: glsA (HUN01_15175), glsA (HUN01_28685); carbamoyl-phosphate synthase large subunit: carB; carbamoyl-phosphate synthase small subunit: carA; phosphoribosylformylglycinamidine synthase subunit PurQ / glutaminase: purQ (HUN01_09640).
* Urea <=> Urea-1-carboxylate. ATP + Urea + HCO3- <=> ADP + Orthophosphate + Urea-1-carboxylate (R00774, EC 6.3.4.6). Catalysed by urea/guanidine carboxylase: uca (HUN01_29245).
* Urea => Ammonia + HCO3-. Urea + 2 H2O <=> HCO3- + 2 Ammonia (R13420, EC 3.5.1.5). Catalysed by urease subunit alpha: ureC (HUN01_21360); urease subunit beta: HUN01_21355; urease subunit gamma: ureA (HUN01_21345).
* 2-Oxoglutarate => L-Glutamate. L-Aspartate + 2-Oxoglutarate <=> Oxaloacetate + L-Glutamate (R00355, EC 2.6.1.1). Catalysed by aspartate aminotransferase: HUN01_34240.

This pathway is Arginine biosynthesis - Nostoc edaphicum.
KEGG pathway ned00220
Class: Metabolism > Amino acid metabolism

Modules complete in this genome
* Ornithine biosynthesis, glutamate => ornithine (M00028)
* Arginine biosynthesis, ornithine => arginine (M00844)
* Ornithine-ammonia cycle (M00978)
